One subsystem of Path2Models BMID000000142260, a genome-scale metabolic model of Candidatus Nitrosopumilus koreensis AR1: 4 reactions and 6 genes.
The model assigns no subsystems; reactions are grouped by the KEGG pathway of their KEGG reaction, so a group may be only a fragment of its pathway. Arrows are two-way because the pipeline did not curate directions.

- CoA + acetoacetyl-CoA(4-) <=> 2 acetyl-CoA(4-) in the intracellular. Acetyl-CoA:acetyl-CoA C-acetyltransferase (EC 2.3.1.16, 2.3.1.9), encoded by NKOR_RS08820. KEGG R00238.
- H(+) + NADH(2-) + benzene + dioxygen <=> cis-1,2-dihydrobenzene-1,2-diol + NAD(+) in the intracellular. benzene,NADH:oxygene 1,2-oxidoreductase (EC 1.14.12.3), encoded by NKOR_RS01420 or NKOR_RS02540 or NKOR_RS05445. KEGG R03543.
- H2O + crotonoyl-CoA(4-) <=> (S)-3-hydroxybutanoyl-CoA(4-) in the intracellular. (S)-3-Hydroxybutanoyl-CoA hydro-lyase (EC 4.2.1.-, 4.2.1.116, 4.2.1.17, 4.2.1.55), encoded by NKOR_RS07310. KEGG R03026.
- (3E)-2-oxohex-3-enedioate <=> (3E)-2-oxohex-3-enedioate in the intracellular. R03966 (EC 5.3.2.-, 5.3.2.6), encoded by NKOR_RS08835. KEGG R03966.

Subsystem: Benzoate degradation